Organism: Solanum lycopersicum
Source: MapMan bin assignment (MapMan store resource 539)

Genes assigned to this bin (2):
- Solyc02g068190
- Solyc02g081290

MapMan bin: RNA processing > mRNA silencing > miRNA pathway > miRNA biogenesis > RNA helicase (SMA1)
Identifier: 16.5.2.1.3
Parent bin: RNA processing > mRNA silencing > miRNA pathway > miRNA biogenesis
